Type VIII secretion system in Cohaesibacter ES.047

Genome GCF_900215505.1 (Alphaproteobacteria); 2 of 4 orthologous groups present.

- CsgA, Curli fimbriae curlin subunit, CsgA/CsgB family (COG6058): CPH65_RS19890 (WP_096175464.1, 444 aa)
- CsgF, Type VIII secretion (curli biogenesis) assembly factor CsgF (COG6061): CPH65_RS19880 (WP_256385198.1, 147 aa)
Not found in this genome: CsgC (COG6059), CsgE (COG6060)
